SapurV1A.0311s0050 targets
Salix purpurea, PlantRegMap

Method: promoter motif matches that lie in conserved elements or pass the FunTFBS conservation filter

Targets with a functional binding site (FunTFBS) (14):
SapurV1A.0673s0150, SapurV1A.1182s0020, SapurV1A.2164s0010, SapurV1A.0198s0010, SapurV1A.2067s0010, SapurV1A.1019s0030, SapurV1A.0067s0390, SapurV1A.0187s0370, SapurV1A.0435s0120, SapurV1A.0041s0490, SapurV1A.0072s0430, SapurV1A.1347s0030, SapurV1A.0258s0050, SapurV1A.0012s0460

Targets with a motif in a conserved element (60):
SapurV1A.0001s2030, SapurV1A.0019s0440, SapurV1A.0025s0370, SapurV1A.0027s0020, SapurV1A.0029s0560, SapurV1A.0032s0400, SapurV1A.0037s0730, SapurV1A.0038s0230, SapurV1A.0045s0310, SapurV1A.0049s0110, SapurV1A.0058s0670, SapurV1A.0060s0380, SapurV1A.0065s0490, SapurV1A.0100s0230, SapurV1A.0105s0020, SapurV1A.0107s0100, SapurV1A.0124s0290, SapurV1A.0131s0350, SapurV1A.0142s0030, SapurV1A.0149s0400, SapurV1A.0150s0340, SapurV1A.0161s0120, SapurV1A.0227s0100, SapurV1A.0233s0300, SapurV1A.0250s0010,
SapurV1A.0267s0160, SapurV1A.0326s0260, SapurV1A.0326s0270, SapurV1A.0330s0210, SapurV1A.0338s0300, SapurV1A.0379s0010, SapurV1A.0384s0260, SapurV1A.0396s0090, SapurV1A.0432s0060, SapurV1A.0455s0140, SapurV1A.0474s0210, SapurV1A.0536s0030, SapurV1A.0619s0050, SapurV1A.0701s0030, SapurV1A.0746s0020, SapurV1A.0772s0040, SapurV1A.0793s0060, SapurV1A.0795s0080, SapurV1A.0832s0160, SapurV1A.0857s0060, SapurV1A.0860s0150, SapurV1A.0923s0070, SapurV1A.0934s0010, SapurV1A.1077s0050, SapurV1A.1112s0060,
SapurV1A.1225s0150, SapurV1A.1228s0020, SapurV1A.1241s0070, SapurV1A.1265s0070, SapurV1A.1300s0080, SapurV1A.1612s0030, SapurV1A.2508s0010, SapurV1A.3425s0010, SapurV1A.3619s0010, SapurV1A.4147s0010
